pentose phosphate pathway (non-oxidative branch)

Organism: Zea mays Oh7B
Source: MaizeGDB_E2P2_Oh7B E2P2 pathway table (computationally predicted pathway/genome database)

Reaction steps:
1. D-ribulose 5-phosphate <=> D-xylulose 5-phosphate (EC 5.1.3.1; RIBULP3EPIM-RXN)
   enzyme: ribulose-phosphate 3-epimerase, encoded by Zm00038ab005770, Zm00038ab325380, Zm00038ab419110
2. D-ribulose 5-phosphate <=> D-ribose 5-phosphate (EC 5.3.1.6; RIB5PISOM-RXN)
   enzyme: ribose-5-phosphate isomerase, encoded by Zm00038ab030300, Zm00038ab165850, Zm00038ab217250, Zm00038ab307930
3. D-ribose 5-phosphate + D-xylulose 5-phosphate <=> D-sedoheptulose 7-phosphate + D-glyceraldehyde 3-phosphate (EC 2.2.1.1; 1TRANSKETO-RXN)
   enzyme: transketolase, encoded by Zm00038ab089080, Zm00038ab393880
   follows step 1
4. D-sedoheptulose 7-phosphate + D-glyceraldehyde 3-phosphate <=> β-D-fructofuranose 6-phosphate + D-erythrose 4-phosphate (EC 2.2.1.2; TRANSALDOL-RXN)
   enzyme: transaldolase, encoded by Zm00038ab145500, Zm00038ab175310, Zm00038ab372210
5. D-erythrose 4-phosphate + D-xylulose 5-phosphate <=> β-D-fructofuranose 6-phosphate + D-glyceraldehyde 3-phosphate (EC 2.2.1.1; 2TRANSKETO-RXN)
   enzyme: transketolase, encoded by Zm00038ab089080, Zm00038ab393880

Genes (12): Zm00038ab005770, Zm00038ab325380, Zm00038ab419110, Zm00038ab030300, Zm00038ab165850, Zm00038ab217250, Zm00038ab307930, Zm00038ab089080, Zm00038ab393880, Zm00038ab145500, Zm00038ab175310, Zm00038ab372210

Identifier: NONOXIPENT-PWY
Pathway class: Pentose Phosphate Pathways
Linked pathways: D-ribulose 5-phosphate -> pentose phosphate pathway (oxidative branch) I
Evidence in the reference record: experimental

Summary (from the reference record of this pathway):
General Information: The pentose phosphate pathway is an alternative way of oxidizing glucose. This oxidation is coupled with NADPH synthesis. The pathway has two primary reaction sequences: the pentose phosphate pathway (oxidative branch) I and the pentose phosphate pathway (non-oxidative branch). In the former, β-D-glucose 6-phosphate is oxidized to D-ribulose 5-phosphate; this step is the source of reducing equivalents for biosynthesis reactions in the shape of NADPH. The subsequent non-oxidative portion (the branch represented here) represents a series of transaldolase and transketolase reactions, in which D-ribulose 5-phosphate is converted into β-D-fructofuranose 6-phosphate and D-glyceraldehyde 3-phosphate. As a result this pathway is a source of reducing power and is also important for the conversion of hexoses to pentoses. This pathway is usually understood to be cytosolic. However, it was shown in spinach that the complete set of pentose phosphate pathway enzymes could be found in the chloroplasts of leaf cells, whereas only enzymes covering the first two steps of the pathway could be found in the cytosol [PMID 12228497]. Additional information on the pathway and its enzymatic regulation can be found in.
